Organism: Oryza brachyantha
Source: MapMan bin assignment (PLAZA 5.0)

Genes assigned to this bin (1):
- OB03G18970

MapMan bin: Protein biosynthesis > organelle machinery > plastidial ribosome > large ribosomal subunit proteome > component psRPL15
Identifier: 17.7.2.1.13
Parent bin: Protein biosynthesis > organelle machinery > plastidial ribosome > large ribosomal subunit proteome
